Novobiocin biosynthesis - Francisella salina
KEGG pathway frt00401
Organism: Francisella salina (Prokaryotes > Bacteria > other Gammaproteobacteria > Francisella)
Genes are placed on KEGG's reference pathway by orthology. The organism may not use every step.
Class: Metabolism > Biosynthesis of other secondary metabolites

Reactions
* L-Tyrosine <=> 3-(4-Hydroxyphenyl)pyruvate. L-Tyrosine + 2-Oxoglutarate <=> 3-(4-Hydroxyphenyl)pyruvate + L-Glutamate (R00734, EC 2.6.1.1, 2.6.1.9). Catalysed by aspartate aminotransferase: F7308_0424, F7308_1226, F7308_1871; histidinol-phosphate aminotransferase: F7308_1179.
* Prephenate => 3-(4-Hydroxyphenyl)pyruvate. Prephenate + NAD+ <=> 3-(4-Hydroxyphenyl)pyruvate + CO2 + NADH + H+ (R01728, EC 1.3.1.12). Catalysed by prephenate dehydrogenase: F7308_0040.
